AMP biosynthesis via salvage pathway in Rhizobacter gummiphilus

Class: Purine metabolism. Proteins placed by automatic annotation (unreviewed entries).

Sub-pathway: AMP from ADP
Step 1 of 1: adenylate kinase (EC 2.7.4.3). Genes: adk (A4W93_14095, A0A1W6L9S8)
  AMP + ATP = 2 ADP [RHEA:12973]
